MapMan bin: RNA processing > organelle machinery > pre-mRNA splicing > plastidial RNA splicing > group-II intron splicing
Species: Ceratophyllum demersum
Database: MapMan bin assignment (PLAZA 5.0)
Identifier: 16.11.4.1.1
Parent bin: RNA processing > organelle machinery > pre-mRNA splicing > plastidial RNA splicing
Child terms with annotated genes: RNA processing > organelle machinery > pre-mRNA splicing > plastidial RNA splicing > group-II intron splicing > cPTH splicing factor (1); RNA processing > organelle machinery > pre-mRNA splicing > plastidial RNA splicing > group-II intron splicing > splicing factor (WSL4) (2); RNA processing > organelle machinery > pre-mRNA splicing > plastidial RNA splicing > group-II intron splicing > splicing factor (PBF2) (1); RNA processing > organelle machinery > pre-mRNA splicing > plastidial RNA splicing > group-II intron splicing > ribonuclease (RNC1) (1); RNA processing > organelle machinery > pre-mRNA splicing > plastidial RNA splicing > group-II intron splicing > RNA helicase (ISE2) (1); RNA processing > organelle machinery > pre-mRNA splicing > plastidial RNA splicing > group-II intron splicing > basal splicing factor (WTF1) (3); RNA processing > organelle machinery > pre-mRNA splicing > plastidial RNA splicing > group-II intron splicing > basal splicing factor (RH3) (2); RNA processing > organelle machinery > pre-mRNA splicing > plastidial RNA splicing > group-II intron splicing > splicing factor (mTERF4) (1); RNA processing > organelle machinery > pre-mRNA splicing > plastidial RNA splicing > group-II intron splicing > splicing factor (THA8) (1); RNA processing > organelle machinery > pre-mRNA splicing > plastidial RNA splicing > group-II intron splicing > splicing factor (CRS1) (1); RNA processing > organelle machinery > pre-mRNA splicing > plastidial RNA splicing > group-II intron splicing > CRS2-CAF splicing factor complexes (3)

RNA processing > organelle machinery > pre-mRNA splicing > plastidial RNA splicing > group-II intron splicing > cPTH splicing factor (1):
CDE08G1349

RNA processing > organelle machinery > pre-mRNA splicing > plastidial RNA splicing > group-II intron splicing > splicing factor (WSL4) (2):
- CDE06G1140
- CDE07G2071

RNA processing > organelle machinery > pre-mRNA splicing > plastidial RNA splicing > group-II intron splicing > splicing factor (PBF2) (1):
- CDE02G1188

RNA processing > organelle machinery > pre-mRNA splicing > plastidial RNA splicing > group-II intron splicing > ribonuclease (RNC1) (1):
CDE04G1953

RNA processing > organelle machinery > pre-mRNA splicing > plastidial RNA splicing > group-II intron splicing > RNA helicase (ISE2) (1):
CDE11G0261

RNA processing > organelle machinery > pre-mRNA splicing > plastidial RNA splicing > group-II intron splicing > basal splicing factor (WTF1) (3):
- CDE09G0456
- CDE02G1867
- CDE08G1645

RNA processing > organelle machinery > pre-mRNA splicing > plastidial RNA splicing > group-II intron splicing > basal splicing factor (RH3) (2):
CDE01G0375, CDE12G0957

RNA processing > organelle machinery > pre-mRNA splicing > plastidial RNA splicing > group-II intron splicing > splicing factor (mTERF4) (1):
- CDE06G1245

RNA processing > organelle machinery > pre-mRNA splicing > plastidial RNA splicing > group-II intron splicing > splicing factor (THA8) (1):
- CDE10G1271

RNA processing > organelle machinery > pre-mRNA splicing > plastidial RNA splicing > group-II intron splicing > splicing factor (CRS1) (1):
- CDE09G1423

RNA processing > organelle machinery > pre-mRNA splicing > plastidial RNA splicing > group-II intron splicing > CRS2-CAF splicing factor complexes (3):
CDE05G2673 CDE08G1484 CDE09G0710
